A KEGG organism pathway
Organism: Candidatus Phytoplasma australasiaticum subsp. australasiaticum (Prokaryotes > Bacteria > Mycoplasmatota > Phytoplasma)
The steps and any description are KEGG's general ones. This genome's genes are matched to them by orthology.
Only part of this genome's gene assignments is listed here.

[Reactions]
Tetrahydrofolate <=> 5,10-Methylenetetrahydrofolate. 5,10-Methylenetetrahydrofolate + Glycine + H2O <=> Tetrahydrofolate + L-Serine (R00945, EC 2.1.2.1). Catalysed by glycine hydroxymethyltransferase: H7685_002410.
L-Methionine => S-Adenosyl-L-methionine. Orthophosphate + Diphosphate + S-Adenosyl-L-methionine <=> ATP + L-Methionine + H2O (R00177, EC 2.5.1.6). Catalysed by S-adenosylmethionine synthetase: metK (H7685_000160).
5,10-Methylenetetrahydrofolate <=> Dihydrofolate. dUMP + 5,10-Methylenetetrahydrofolate <=> Dihydrofolate + dTMP (R02101, EC 2.1.1.45). Catalysed by thymidylate synthase: H7685_001805.
Dihydrofolate <=> Tetrahydrofolate. Tetrahydrofolate + NAD+ <=> Dihydrofolate + NADH + H+ (R00936, EC 1.5.1.3). Catalysed by dihydrofolate reductase: H7685_001800.
Dihydrofolate <=> Tetrahydrofolate. Tetrahydrofolate + NADP+ <=> Dihydrofolate + NADPH + H+ (R00939, EC 1.5.1.3). Catalysed by dihydrofolate reductase: H7685_001800.
Folate => Tetrahydrofolate. Tetrahydrofolate + 2 NAD+ <=> Folate + 2 NADH + 2 H+ (R00937, EC 1.5.1.3). Catalysed by dihydrofolate reductase: H7685_001800.
Folate => Tetrahydrofolate. Tetrahydrofolate + 2 NADP+ <=> Folate + 2 NADPH + 2 H+ (R00940, EC 1.5.1.3). Catalysed by dihydrofolate reductase: H7685_001800.
Folate <=> Dihydrofolate. Dihydrofolate + NAD+ <=> Folate + NADH + H+ (R02235, EC 1.5.1.3). Catalysed by dihydrofolate reductase: H7685_001800.
Folate <=> Dihydrofolate. Dihydrofolate + NADP+ <=> Folate + NADPH + H+ (R02236, EC 1.5.1.3). Catalysed by dihydrofolate reductase: H7685_001800.

[Other genes on the map]
lpdA (H7685_002110): dihydrolipoyl dehydrogenase [K00382; EC 1.8.1.4]

This pathway is One carbon pool by folate - Candidatus Phytoplasma australasiaticum subsp. australasiaticum.
KEGG pathway pphs00670
Class: Metabolism > Metabolism of cofactors and vitamins
